Pathway: Pinene, camphor and geraniol degradation - Vibrio mediterranei
KEGG pathway vsh00907
Organism: Vibrio mediterranei (Prokaryotes > Bacteria > other Gammaproteobacteria > Vibrio)
Projected from a reference pathway through KEGG orthologs, so not all of it need apply to this organism.
Class: Metabolism > Metabolism of terpenoids and polyketides

Reactions
  3-Hydroxy-3-(4-methylpent-3-en-1-yl)glutaryl-CoA => 7-Methyl-3-oxo-6-octenoyl-CoA. 3-Hydroxy-3-(4-methylpent-3-en-1-yl)glutaryl-CoA <=> 7-Methyl-3-oxo-6-octenoyl-CoA + Acetate (R08090, EC 4.1.3.4). Catalysed by hydroxymethylglutaryl-CoA lyase: BSZ05_21750.
  7-Methyl-3-oxo-6-octenoyl-CoA => 5-Methylhex-4-enoyl-CoA. 7-Methyl-3-oxo-6-octenoyl-CoA + CoA <=> 5-Methylhex-4-enoyl-CoA + Acetyl-CoA (R08091, EC 2.3.1.16). Catalysed by acetyl-CoA acyltransferase: BSZ05_01585, fadA (BSZ05_06425).
  (2E)-5-Methylhexa-2,4-dienoyl-CoA => 3-Hydroxy-5-methylhex-4-enoyl-CoA. (2E)-5-Methylhexa-2,4-dienoyl-CoA + H2O <=> 3-Hydroxy-5-methylhex-4-enoyl-CoA (R08093, EC 4.2.1.17). Catalysed by 3-hydroxyacyl-CoA dehydrogenase / enoyl-CoA hydratase / 3-hydroxybutyryl-CoA epimerase: BSZ05_01580; 3-hydroxyacyl-CoA dehydrogenase / enoyl-CoA hydratase / 3-hydroxybutyryl-CoA epimerase / enoyl-CoA isomerase: BSZ05_06430.
  3-Hydroxy-5-methylhex-4-enoyl-CoA => 5-Methyl-3-oxo-4-hexenoyl-CoA. 3-Hydroxy-5-methylhex-4-enoyl-CoA + NAD+ <=> 5-Methyl-3-oxo-4-hexenoyl-CoA + NADH + H+ (R08094, EC 1.1.1.35). Catalysed by 3-hydroxyacyl-CoA dehydrogenase / enoyl-CoA hydratase / 3-hydroxybutyryl-CoA epimerase: BSZ05_01580; 3-hydroxyacyl-CoA dehydrogenase / enoyl-CoA hydratase / 3-hydroxybutyryl-CoA epimerase / enoyl-CoA isomerase: BSZ05_06430.
  5-Methyl-3-oxo-4-hexenoyl-CoA => 3-Methylcrotonyl-CoA. 5-Methyl-3-oxo-4-hexenoyl-CoA + CoA <=> 3-Methylcrotonyl-CoA + Acetyl-CoA (R08095, EC 2.3.1.16). Catalysed by acetyl-CoA acyltransferase: BSZ05_01585, fadA.
  cis-2-Methyl-5-isopropylhexa-2,5-dienoyl-CoA => 3-Hydroxy-2,6-dimethyl-5-methylene-heptanoyl-CoA. cis-2-Methyl-5-isopropylhexa-2,5-dienoyl-CoA + H2O <=> 3-Hydroxy-2,6-dimethyl-5-methylene-heptanoyl-CoA (R06411, EC 4.2.1.17). Catalysed by 3-hydroxyacyl-CoA dehydrogenase / enoyl-CoA hydratase / 3-hydroxybutyryl-CoA epimerase: BSZ05_01580; 3-hydroxyacyl-CoA dehydrogenase / enoyl-CoA hydratase / 3-hydroxybutyryl-CoA epimerase / enoyl-CoA isomerase: BSZ05_06430.
  trans-2-Methyl-5-isopropylhexa-2,5-dienoyl-CoA => 3-Hydroxy-2,6-dimethyl-5-methylene-heptanoyl-CoA. trans-2-Methyl-5-isopropylhexa-2,5-dienoyl-CoA + H2O <=> 3-Hydroxy-2,6-dimethyl-5-methylene-heptanoyl-CoA (R06412, EC 4.2.1.17). Catalysed by 3-hydroxyacyl-CoA dehydrogenase / enoyl-CoA hydratase / 3-hydroxybutyryl-CoA epimerase: BSZ05_01580; 3-hydroxyacyl-CoA dehydrogenase / enoyl-CoA hydratase / 3-hydroxybutyryl-CoA epimerase / enoyl-CoA isomerase: BSZ05_06430.
